Tricarboxylic acid cycle in Shewanella polaris

Class: Carbohydrate metabolism. Proteins placed by automatic annotation (unreviewed entries).

Sub-pathway: isocitrate from oxaloacetate
Step 1 of 2: citrate synthase (unknown stereospecificity) (EC 2.3.3.16); citrate (Si)-synthase (EC 2.3.3.1). Genes: FH971_11740 (A0A4Y5YGB3)
  oxaloacetate + acetyl-CoA + H2O = citrate + CoA + H(+) [RHEA:16845]
Step 1 of 2: citrate synthase (unknown stereospecificity) (EC 2.3.3.16); citrate (Si)-synthase (EC 2.3.3.1); 2-methylcitrate synthase (EC 2.3.3.5). Genes: prpC (FH971_10690, A0A4Y5YFK4)
  oxaloacetate + acetyl-CoA + H2O = citrate + CoA + H(+) [RHEA:16845]
  propanoyl-CoA + oxaloacetate + H2O = (2S,3S)-2-methylcitrate + CoA + H(+) [RHEA:23780]
Step 2 of 2: aconitate hydratase (EC 4.2.1.3). Genes: acnA (FH971_01030, A0A4Y5YAP3)
  citrate = D-threo-isocitrate [RHEA:10336]
Step 2 of 2: aconitate hydratase (EC 4.2.1.3); 2-methylisocitrate dehydratase (EC 4.2.1.99). Genes: acnB (FH971_18915, A0A4Y5YJZ4)
  citrate = D-threo-isocitrate [RHEA:10336]
  (2S,3R)-3-hydroxybutane-1,2,3-tricarboxylate = 2-methyl-cis-aconitate + H2O [RHEA:17941]

Sub-pathway: succinate from succinyl-CoA (ligase route)
Step 1 of 1: succinate--CoA ligase (ADP-forming) (EC 6.2.1.5); succinate--CoA ligase (GDP-forming) (EC 6.2.1.4). Genes: sucD (FH971_11700, A0A4Y5YFK7), sucC (FH971_11705, A0A4Y5YFL0)
  succinate + ATP + CoA = succinyl-CoA + ADP + phosphate [RHEA:17661]
  GTP + succinate + CoA = succinyl-CoA + GDP + phosphate [RHEA:22120]

Sub-pathway: fumarate from succinate (eukaryal route)
Step 1 of 1: succinate dehydrogenase (EC 1.3.5.1). Genes: sdhA (FH971_11725, A0A4Y5YGC8)
  a quinone + succinate = fumarate + a quinol [RHEA:40523]

Not placed at a step:
Other members. Genes: sdhD (FH971_11730, A0A4Y5YG15)
